Folate biosynthesis - Candida orthopsilosis
KEGG pathway cot00790
Organism: Candida orthopsilosis (Eukaryotes > Fungi > Ascomycetes > Pichiomycetes)
Genes are placed on KEGG's reference pathway by orthology. The organism may not use every step.
Class: Metabolism > Metabolism of cofactors and vitamins

[Tetrahydrofolate biosynthesis, GTP => THF (module M00126, partly present)]
1) GTP => Formamidopyrimidine nucleoside triphosphate. GTP + H2O <=> Formamidopyrimidine nucleoside triphosphate (R00428, EC 3.5.4.16). Catalysed by GTP cyclohydrolase IA: CORT_0F01220.
2) Formamidopyrimidine nucleoside triphosphate => 2,5-Diaminopyrimidine nucleoside triphosphate. Formamidopyrimidine nucleoside triphosphate + H2O <=> 2,5-Diaminopyrimidine nucleoside triphosphate + Formate (R05046, EC 3.5.4.16). Catalysed by GTP cyclohydrolase IA: CORT_0F01220.
3) 2,5-Diaminopyrimidine nucleoside triphosphate <=> 2,5-Diamino-6-(5'-triphosphoryl-3',4'-trihydroxy-2'-oxopentyl)-amino-4-oxopyrimidine (R05048, EC 3.5.4.16). Catalysed by GTP cyclohydrolase IA: CORT_0F01220.
4) 2,5-Diamino-6-(5'-triphosphoryl-3',4'-trihydroxy-2'-oxopentyl)-amino-4-oxopyrimidine => 7,8-Dihydroneopterin 3'-triphosphate. 7,8-Dihydroneopterin 3'-triphosphate + H2O <=> 2,5-Diamino-6-(5'-triphosphoryl-3',4'-trihydroxy-2'-oxopentyl)-amino-4-oxopyrimidine (R04639, EC 3.5.4.16). Catalysed by GTP cyclohydrolase IA: CORT_0F01220.
5) 7,8-Dihydroneopterin 3'-triphosphate => Dihydroneopterin phosphate. Reaction R04638. No gene is listed for this step.
6) Dihydroneopterin phosphate => 7,8-Dihydroneopterin. Reaction R04621. No gene is listed for this step.
Alternative to steps 5-6: 7,8-Dihydroneopterin 3'-triphosphate => 7,8-Dihydroneopterin. 7,8-Dihydroneopterin 3'-triphosphate + 3 H2O <=> 7,8-Dihydroneopterin + 3 Orthophosphate (R04620, EC 3.1.3.1). Catalysed by alkaline phosphatase: CORT_0A04320, CORT_0A04430.
7) 7,8-Dihydroneopterin => 6-(Hydroxymethyl)-7,8-dihydropterin. 7,8-Dihydroneopterin <=> Glycolaldehyde + 6-(Hydroxymethyl)-7,8-dihydropterin (R03504, EC 4.1.2.25). Catalysed by dihydroneopterin aldolase / 2-amino-4-hydroxy-6-hydroxymethyldihydropteridine diphosphokinase / dihydropteroate synthase: CORT_0E05530.
8) 6-(Hydroxymethyl)-7,8-dihydropterin => 6-Hydroxymethyl-7,8-dihydropterin diphosphate. ATP + 6-(Hydroxymethyl)-7,8-dihydropterin <=> AMP + 6-Hydroxymethyl-7,8-dihydropterin diphosphate (R03503, EC 2.7.6.3). Catalysed by dihydroneopterin aldolase / 2-amino-4-hydroxy-6-hydroxymethyldihydropteridine diphosphokinase / dihydropteroate synthase: CORT_0E05530.
9) From the product of step 7: 6-(Hydroxymethyl)-7,8-dihydropterin => Dihydropteroate. 6-(Hydroxymethyl)-7,8-dihydropterin + 4-Aminobenzoate <=> Dihydropteroate + H2O (R03066, EC 2.5.1.15). Catalysed by dihydroneopterin aldolase / 2-amino-4-hydroxy-6-hydroxymethyldihydropteridine diphosphokinase / dihydropteroate synthase: CORT_0E05530.
10) From the product of step 8: 6-Hydroxymethyl-7,8-dihydropterin diphosphate => Dihydropteroate. 6-Hydroxymethyl-7,8-dihydropterin diphosphate + 4-Aminobenzoate <=> Diphosphate + Dihydropteroate (R03067, EC 2.5.1.15). Catalysed by dihydroneopterin aldolase / 2-amino-4-hydroxy-6-hydroxymethyldihydropteridine diphosphokinase / dihydropteroate synthase: CORT_0E05530.
11) Dihydropteroate => Dihydrofolate. ATP + Dihydropteroate + L-Glutamate <=> ADP + Orthophosphate + Dihydrofolate (R02237, EC 6.3.2.12, 6.3.2.17). Catalysed by folylpolyglutamate synthase: CORT_0A12040; dihydrofolate synthase: CORT_0H00520.
12) Dihydrofolate <=> Tetrahydrofolate. Tetrahydrofolate + NAD+ <=> Dihydrofolate + NADH + H+ (R00936, EC 1.5.1.3). Catalysed by dihydrofolate reductase: CORT_0G04350. Alternatively: Tetrahydrofolate + NADP+ <=> Dihydrofolate + NADPH + H+ (R00939, EC 1.5.1.3). Catalysed by dihydrofolate reductase: CORT_0G04350.

[Further reactions]
GTP => 2,5-Diamino-6-(5-phospho-D-ribosylamino)pyrimidin-4(3H)-one. GTP + 4 H2O <=> Formate + 2,5-Diamino-6-(5-phospho-D-ribosylamino)pyrimidin-4(3H)-one + 2 Orthophosphate (R00425, EC 3.5.4.25). Catalysed by GTP cyclohydrolase II: CORT_0A02600.
Dihydrofolate <=> Folate. Dihydrofolate + NAD+ <=> Folate + NADH + H+ (R02235, EC 1.5.1.3). Catalysed by dihydrofolate reductase: CORT_0G04350.
Folate => Tetrahydrofolate. Tetrahydrofolate + 2 NAD+ <=> Folate + 2 NADH + 2 H+ (R00937, EC 1.5.1.3). Catalysed by dihydrofolate reductase: CORT_0G04350.
Tetrahydrofolate <=> THF-L-glutamate. ATP + Tetrahydrofolate + L-Glutamate <=> ADP + Orthophosphate + THF-L-glutamate (R00942, EC 6.3.2.17). Catalysed by folylpolyglutamate synthase: CORT_0A12040.
Folate => Tetrahydrofolate. Tetrahydrofolate + 2 NADP+ <=> Folate + 2 NADPH + 2 H+ (R00940, EC 1.5.1.3). Catalysed by dihydrofolate reductase: CORT_0G04350.
Dihydrofolate <=> Folate. Dihydrofolate + NADP+ <=> Folate + NADPH + H+ (R02236, EC 1.5.1.3). Catalysed by dihydrofolate reductase: CORT_0G04350.
4a-Hydroxytetrahydrobiopterin => Dihydrobiopterin. 4a-Hydroxytetrahydrobiopterin <=> Dihydrobiopterin + H2O (R04734, EC 4.2.1.96). Catalysed by 4a-hydroxytetrahydrobiopterin dehydratase: CORT_0A12600.
7,8-Dihydrobiopterin => Tetrahydrobiopterin. Tetrahydrobiopterin + NADP+ <=> 7,8-Dihydrobiopterin + NADPH + H+ (R11765, EC 1.5.1.3). Catalysed by dihydrofolate reductase: CORT_0G04350.
Chorismate => 4-Amino-4-deoxychorismate. Chorismate + L-Glutamine <=> 4-Amino-4-deoxychorismate + L-Glutamate (R01716, EC 2.6.1.85). Catalysed by para-aminobenzoate synthetase: CORT_0E03140.
4-Amino-4-deoxychorismate => 4-Aminobenzoate. 4-Amino-4-deoxychorismate <=> 4-Aminobenzoate + Pyruvate (R05553, EC 4.1.3.38). Catalysed by 4-amino-4-deoxychorismate lyase: CORT_0A11640.
THF-polyglutamate <=> THF-polyglutamate. ATP + THF-polyglutamate(n) + L-Glutamate <=> ADP + Orthophosphate + THF-polyglutamate(n+1) (R04241, EC 6.3.2.17). Catalysed by folylpolyglutamate synthase: CORT_0A12040.
